(R)-pantothenate biosynthesis in Candidatus Riesia pediculischaeffi

Class: Cofactor biosynthesis. Proteins placed by automatic annotation (unreviewed entries).

Sub-pathway: (R)-pantoate from 3-methyl-2-oxobutanoate
Step 1 of 2: 3-methyl-2-oxobutanoate hydroxymethyltransferase (EC 2.1.2.11). Genes: panB (AOQ87_00035, A0A1V0HJU6)
  (6R)-5,10-methylene-5,6,7,8-tetrahydrofolate + 3-methyl-2-oxobutanoate + H2O = 2-dehydropantoate + (6S)-5,6,7,8-tetrahydrofolate [RHEA:11824]

Sub-pathway: (R)-pantothenate from (R)-pantoate and beta-alanine
Step 1 of 1: pantoate--beta-alanine ligase (AMP-forming) (EC 6.3.2.1). Genes: panC (AOQ87_00030, A0A1V0HK34)
  (R)-pantoate + beta-alanine + ATP = (R)-pantothenate + AMP + diphosphate + H(+) [RHEA:10912]
